Organism: Streptomyces qinglanensis. Proteins placed by automatic annotation (unreviewed entries).

Sub-pathway: phosphatidylethanolamine from CDP-diacylglycerol
Step 2 of 2: phosphatidylserine decarboxylase (EC 4.1.1.65). Genes: psd (SAMN05421870_104269, A0A1H9S2N5)
  a 1,2-diacyl-sn-glycero-3-phospho-L-serine + H(+) = a 1,2-diacyl-sn-glycero-3-phosphoethanolamine + CO2 [RHEA:20828]

Pathway: phosphatidylethanolamine biosynthesis (phospholipid metabolism) in Streptomyces qinglanensis.
